Organism: Beta vulgaris
Source: PlantRegMap
Method: promoter scan with the factor's binding motif, no further support

Genes with the motif in their promoter (152):
Bv2_040601z555, Bv5_110930_kxhx, Bv7_171730_uypr, Bv6_146530_fepq, Bv8_197220_ugzy, Bv8_199100_krhj, Bv8_189860_jukz, Bv1_022310_pxez, Bv_042511z8732, Bv1_012370_upjm, Bv_028841z3095, Bv6_127570_zmtd, Bv4_077740_snqf, Bv9_206881z3077, Bv7_160290_jjtn, Bv7_178110_rohd, Bv8_200460_watq, Bv8_195170_offi, Bv_038981z6656, Bv4_095040_meid, Bv8_192430_rysg, Bv2_039910_qhde, Bv_002141z67, Bv_042001z8297, Bv_035361z5100,
Bv6_144360_syah, Bv6_146150_pdhs, Bv5_112470_crtx, Bv3_057890_mtrx, Bv9_209891z3211, Bv1_012871z132, Bv2_035460_fnpe, Bv9_224640_fsuz, Bv3_053781z691, Bv_041710_pmrg, Bv_042130_owjk, Bv_022080_ifth, Bv1_013600_ygkd, Bv6_148250_nrjq, Bv2_031530_azhc, Bv9_204720_zicg, Bv8_194700_npfw, Bv6_145231z2092, Bv_035831z5291, Bv1_010410_ewuf, Bv_029371z3228, Bv_040811z7607, Bv5_106070_yyct, Bv_035821z5284, Bv7_166431z2517,
Bv_042221z8531, Bv4_096101z1263, Bv_015501z525, Bv_005560_adqy, Bv8_194860_pdwx, Bv_038511z6475, Bv_037701z6064, Bv6_150991z2191, Bv2_040450_ogdm, Bv_035431z5114, Bv5_098060_ztie, Bv6_136310_dafd, Bv1_015380_fzmi, Bv1_013040_fzjj, Bv8_200961z2972, Bv4_080240_nqyw, Bv_021951z1620, Bv7_168690_xpza, Bv6_151930_ezat, Bv8_187670_auze, Bv6_141680_rziw, Bv_035861z5304, Bv6_151240_gucc, Bv6_153520_poum, Bv7_169150_egek,
Bv_026340_fyme, Bv_020830_mihg, Bv6_155060_kjgn, Bv4_095321z1238, Bv1_015390_yyjm, Bv_037891z6163, Bv6_136610_wuyz, Bv7_160350_pgxr, Bv_025881z2409, Bv1_012590_kwxx, Bv7_161380_zdnz, Bv2_046760_tquf, Bv7_168540_smiz, Bv9_221300_wtgx, Bv_017450_zzdq, Bv_025141z2265, Bv_013230_ipnz, Bv7_178550_peho, Bv1_008660_nndp, Bv5_110470_orjt, Bv8_191051z2911, Bv8_197410_mpdj, Bv_031481z3811, Bv_029631z3310, Bv7_178100_crdf,
Bv_035791z5250, Bv5_099870_ypwu, Bv8_189750_honk, Bv8_183600_gqdf, Bv6_137650_ucfj, Bv7_160971z2302, Bv9_204450_anoy, Bv8_200050_eatn, Bv6_141231z1919, Bv_035361z5103, Bv7_174050_ymfq, Bv_018771z998, Bv_040801z7592, Bv5_126791z1783, Bv1_012440_sqxd, Bv_015700_jqph, Bv_010531z314, Bv6_137160_wzmn, Bv4_095600_demd, Bv6_138961z1863, Bv_024930_akur, Bv1_021000_jxjf, Bv7_162261z2339, Bv_032801z4218, Bv_022951z1826,
Bv3_064290_ipuq, Bv_042651z8863, Bv2_042890_xmaw, Bv1_004540_jgcq, Bv6_137161z1835, Bv7_173170_zfgj, Bv5_124000_cedd, Bv5_125980_zopa, Bv_034861z4893, Bv8_201080_utyj, Bv7_169360_rtfd, Bv8_198770_kogy, Bv4_086350_pcmw, Bv6_141601z1934, Bv5_118360_uaux, Bv1_003380_qcmg, Bv1_013050_khdm, Bv5_102280_rnra, Bv9_224510_sfgn, Bv_039511z6898, Bv_038410_dmxk, Bv3_069370_yrir, Bv8_194570_twcr, Bv9_206960_mane, Bv5_109310_qxyj,
Bv_029491z3282, Bv6_153010_styz

Regulon: Bv3_048080_hfrw targets
